MapMan bin: DNA damage response > nonhomologous end-joining (NHEJ) repair > LIG4-XRCC4 ligase complex > component XRCC4
Species: Beta vulgaris
Database: MapMan bin assignment (PLAZA 5.0)
Identifier: 14.4.3.2
Parent bin: DNA damage response > nonhomologous end-joining (NHEJ) repair > LIG4-XRCC4 ligase complex

Genes assigned to this bin (1):
- EL10Ac3g05891
